Organism: Homo sapiens
Evidence: text mining, prediction, high-throughput screens or automatic expansion of pathway diagrams; not curated as such by hand

Text-mined or predicted regulation:
1. CTCF (Transcriptional repressor CTCF) regulates transcription of [this gene product] [PAZAR, DoRothEA confidence D; PMID 21795385]
2. E2F1 (Transcription factor E2F1) regulates transcription of [this gene product] [PAZAR, DoRothEA confidence D; PMID 21310950]
3. E2F4 (Transcription factor E2F4) regulates transcription of [this gene product] [PAZAR, DoRothEA confidence D; PMID 21247883]
4. ETS1 (Protein C-ets-1) regulates transcription of [this gene product] [PAZAR, DoRothEA confidence D; PMID 20019798]
5. HNF4A (Hepatocyte nuclear factor 4-alpha) regulates transcription of [this gene product] [PAZAR, DoRothEA confidence D; PMID 21646355]
6. MITF (Microphthalmia-associated transcription factor) regulates transcription of [this gene product] [PAZAR, DoRothEA confidence D; PMID 21258399]
7. Transcription factors without a cited paper, each regulates transcription of [this gene product]: BHLHE40, CUX1, ELF1, FOXP2, HBP1, IRF2, MBD1, NR2F6, PRDM14, RARA, TFAP4, TGIF2, ZHX1, ZHX2, ZNF384 [ReMap, DoRothEA confidence D]; CEBPD, ETV4 [HOCOMOCO, ReMap, DoRothEA confidence C]; EGR1 [HOCOMOCO, PAZAR, DoRothEA confidence C]; ESR1, FOS, FOXA1, STAT1, TFAP2C [PAZAR, DoRothEA confidence D]; RUNX1 [JASPAR, PAZAR, DoRothEA confidence C]; SOX2 [HOCOMOCO, JASPAR, PAZAR, DoRothEA confidence C]

Target: H6PD
Identifier: O95479
Protein name: GDH/6PGL endoplasmic bifunctional protein